L-isoleucine biosynthesis in Paenibacillus oryzae

Class: Amino-acid biosynthesis. Proteins placed by automatic annotation (unreviewed entries).

Sub-pathway: 2-oxobutanoate from L-threonine
Step 1 of 1: threonine ammonia-lyase (EC 4.3.1.19). Genes: ilvA (A7K91_01975, A0A1A5YA14)
  L-threonine = 2-oxobutanoate + NH4(+) [RHEA:22108]

Sub-pathway: 2-oxobutanoate from pyruvate
Step 1 of 3: (R)-citramalate synthase (EC 2.3.3.21). Genes: A7K91_23945 (A0A1A5YC25)
  pyruvate + acetyl-CoA + H2O = (3R)-citramalate + CoA + H(+) [RHEA:19045]

Sub-pathway: L-isoleucine from 2-oxobutanoate
Step 1 of 4: acetolactate synthase (EC 2.2.1.6). Genes: A7K91_24625 (A0A1A5YLB7), A7K91_24620 (A0A1A5YLI4)
  2 pyruvate + H(+) = (2S)-2-acetolactate + CO2 [RHEA:25249]
Step 2 of 4: ketol-acid reductoisomerase (NADP(+)) (EC 1.1.1.86); ketol-acid reductoisomerase [NAD(P)(+)] (EC 1.1.1.383). Genes: ilvC (A7K91_24630, A0A1A5YLZ0)
  (2R)-2,3-dihydroxy-3-methylbutanoate + NADP(+) = (2S)-2-acetolactate + NADPH + H(+) [RHEA:22068]
  (2R,3R)-2,3-dihydroxy-3-methylpentanoate + NADP(+) = (S)-2-ethyl-2-hydroxy-3-oxobutanoate + NADPH + H(+) [RHEA:13493]
Step 3 of 4: dihydroxy-acid dehydratase (EC 4.2.1.9). Genes: ilvD (A7K91_10470, A0A1A5YRI4)
  (2R)-2,3-dihydroxy-3-methylbutanoate = 3-methyl-2-oxobutanoate + H2O [RHEA:24809]
  (2R,3R)-2,3-dihydroxy-3-methylpentanoate = (S)-3-methyl-2-oxopentanoate + H2O [RHEA:27694]
Step 3 of 4: dihydroxy-acid dehydratase (EC 4.2.1.9). Genes: ilvD (A7K91_17605, A0A1A5YJR0)
  (2R,3R)-2,3-dihydroxy-3-methylpentanoate = (S)-3-methyl-2-oxopentanoate + H2O [RHEA:27694]
  (2R)-2,3-dihydroxy-3-methylbutanoate = 3-methyl-2-oxobutanoate + H2O [RHEA:24809]
Step 4 of 4: branched-chain-amino-acid transaminase (EC 2.6.1.42). Genes: A7K91_05445 (A0A1A5YHI9)
  L-leucine + 2-oxoglutarate = 4-methyl-2-oxopentanoate + L-glutamate [RHEA:18321]
  L-valine + 2-oxoglutarate = 3-methyl-2-oxobutanoate + L-glutamate [RHEA:24813]
  L-isoleucine + 2-oxoglutarate = (S)-3-methyl-2-oxopentanoate + L-glutamate [RHEA:24801]
Step 4 of 4: branched-chain-amino-acid transaminase (EC 2.6.1.42). Genes: ilvE (A7K91_19080, A0A1A5YNZ1)
  L-valine + 2-oxoglutarate = 3-methyl-2-oxobutanoate + L-glutamate [RHEA:24813]
  L-leucine + 2-oxoglutarate = 4-methyl-2-oxopentanoate + L-glutamate [RHEA:18321]
  L-isoleucine + 2-oxoglutarate = (S)-3-methyl-2-oxopentanoate + L-glutamate [RHEA:24801]
